Protoporphyrin-IX biosynthesis in Cavia porcellus

Class: Porphyrin-containing compound metabolism. Proteins placed by automatic annotation (unreviewed entries).

Sub-pathway: 5-aminolevulinate from glycine
Step 1 of 1: 5-aminolevulinate synthase (EC 2.3.1.37). Genes: Alas2 (H0V9P7), Alas1 (H0VUK1)
  succinyl-CoA + glycine + H(+) = 5-aminolevulinate + CO2 + CoA [RHEA:12921]

Sub-pathway: coproporphyrinogen-III from 5-aminolevulinate
Step 1 of 4: porphobilinogen synthase (EC 4.2.1.24). Genes: Alad (H0VA29)
  2 5-aminolevulinate = porphobilinogen + 2 H2O + H(+) [RHEA:24064]
Step 2 of 4: hydroxymethylbilane synthase (EC 2.5.1.61). Genes: Hmbs (H0V7V0)
  4 porphobilinogen + H2O = hydroxymethylbilane + 4 NH4(+) [RHEA:13185]
Step 3 of 4: uroporphyrinogen-III synthase (EC 4.2.1.75). Genes: Uros (H0V422)
  hydroxymethylbilane = uroporphyrinogen III + H2O [RHEA:18965]
Step 4 of 4: uroporphyrinogen decarboxylase (EC 4.1.1.37). Genes: Urod (H0WB33)
  uroporphyrinogen III + 4 H(+) = coproporphyrinogen III + 4 CO2 [RHEA:19865]
  uroporphyrinogen I + 4 H(+) = coproporphyrinogen I + 4 CO2 [RHEA:31239]

Sub-pathway: protoporphyrinogen-IX from coproporphyrinogen-III (O2 route)
Step 1 of 1: coproporphyrinogen oxidase (EC 1.3.3.3). Genes: Cpox (A0A286XEH2)
  coproporphyrinogen III + O2 + 2 H(+) = protoporphyrinogen IX + 2 CO2 + 2 H2O [RHEA:18257]

Sub-pathway: protoporphyrin-IX from protoporphyrinogen-IX
Step 1 of 1: protoporphyrinogen oxidase (EC 1.3.3.4). Genes: PPOX (H0VT33), Ppox (A0A286XFE5)
  protoporphyrinogen IX + 3 O2 = protoporphyrin IX + 3 H2O2 [RHEA:25576]
